Xylene degradation - Streptomyces formicae
KEGG pathway sfk00622
Organism: Streptomyces formicae (Prokaryotes > Bacteria > Actinomycetota > Streptomyces)
The steps and any description are KEGG's general ones. This genome's genes are matched to them by orthology.
Class: Metabolism > Xenobiotics biodegradation and metabolism

[Reactions]
* 4-Methylcatechol => 2-Hydroxy-5-methyl-cis,cis-muconic semialdehyde. 4-Methylcatechol + Oxygen <=> 2-Hydroxy-5-methyl-cis,cis-muconic semialdehyde (R05295, EC 1.13.11.2). Catalysed by catechol 2,3-dioxygenase: KY5_7348c.
* 2-Hydroxy-5-methyl-cis,cis-muconate <=> 2-Oxo-5-methyl-cis-muconate (R05389, EC 5.3.2.6). Catalysed by 4-oxalocrotonate tautomerase: KY5_6511, KY5_7332c.
* 2,3-Dihydroxytoluene => 2-Hydroxy-6-keto-2,4-heptadienoate. 2,3-Dihydroxytoluene + Oxygen <=> 2-Hydroxy-6-keto-2,4-heptadienoate (R04089, EC 1.13.11.2). Catalysed by catechol 2,3-dioxygenase: KY5_7348c.
